Valine, leucine and isoleucine degradation - Pontimonas salivibrio
KEGG pathway psai00280
Organism: Pontimonas salivibrio (Prokaryotes > Bacteria > Actinomycetota > Pontimonas)
Genes are placed on KEGG's reference pathway by orthology. The organism may not use every step.
Only part of this genome's gene assignments is listed here.
Class: Metabolism > Amino acid metabolism

Reactions:
4-Methyl-2-oxopentanoate + Thiamin diphosphate => 3-Methyl-1-hydroxybutyl-ThPP. 4-Methyl-2-oxopentanoate + Thiamin diphosphate <=> 3-Methyl-1-hydroxybutyl-ThPP + CO2 (R07601, EC 1.2.4.4). Catalysed by 2-oxoisovalerate dehydrogenase E1 component subunit beta: C3B54_11174; 2-oxoisovalerate dehydrogenase E1 component: C3B54_111498.
3-Methyl-1-hydroxybutyl-ThPP + Enzyme N6-(lipoyl)lysine <=> [Dihydrolipoyllysine-residue (2-methylpropanoyl)transferase] S-(3-methylbutanoyl)dihydrolipoyllysine + Thiamin diphosphate (R07602, EC 1.2.4.4). Catalysed by 2-oxoisovalerate dehydrogenase E1 component subunit beta: C3B54_11174; 2-oxoisovalerate dehydrogenase E1 component: C3B54_111498.
[Dihydrolipoyllysine-residue (2-methylpropanoyl)transferase] S-(3-methylbutanoyl)dihydrolipoyllysine => 3-Methylbutanoyl-CoA + Enzyme N6-(dihydrolipoyl)lysine. 3-Methylbutanoyl-CoA + Enzyme N6-(dihydrolipoyl)lysine <=> CoA + [Dihydrolipoyllysine-residue (2-methylpropanoyl)transferase] S-(3-methylbutanoyl)dihydrolipoyllysine (R04097, EC 2.3.1.168). Catalysed by 2-oxoisovalerate dehydrogenase E2 component (dihydrolipoyl transacylase): C3B54_11175.
Enzyme N6-(dihydrolipoyl)lysine => Enzyme N6-(lipoyl)lysine. Enzyme N6-(dihydrolipoyl)lysine + NAD+ <=> Enzyme N6-(lipoyl)lysine + NADH + H+ (R07618, EC 1.8.1.4). Catalysed by dihydrolipoyl dehydrogenase: C3B54_11923.
3-Methyl-2-oxobutanoic acid + Thiamin diphosphate => 2-Methyl-1-hydroxypropyl-ThPP. 3-Methyl-2-oxobutanoic acid + Thiamin diphosphate <=> 2-Methyl-1-hydroxypropyl-ThPP + CO2 (R07599, EC 1.2.4.4). Catalysed by 2-oxoisovalerate dehydrogenase E1 component subunit beta: C3B54_11174; 2-oxoisovalerate dehydrogenase E1 component: C3B54_111498.
2-Methyl-1-hydroxypropyl-ThPP + Enzyme N6-(lipoyl)lysine <=> [Dihydrolipoyllysine-residue (2-methylpropanoyl)transferase] S-(2-methylpropanoyl)dihydrolipoyllysine + Thiamin diphosphate (R07600, EC 1.2.4.4). Catalysed by 2-oxoisovalerate dehydrogenase E1 component subunit beta: C3B54_11174; 2-oxoisovalerate dehydrogenase E1 component: C3B54_111498.
(S)-3-Methyl-2-oxopentanoic acid + Thiamin diphosphate => 2-Methyl-1-hydroxybutyl-ThPP. (S)-3-Methyl-2-oxopentanoic acid + Thiamin diphosphate <=> 2-Methyl-1-hydroxybutyl-ThPP + CO2 (R07603, EC 1.2.4.4). Catalysed by 2-oxoisovalerate dehydrogenase E1 component subunit beta: C3B54_11174; 2-oxoisovalerate dehydrogenase E1 component: C3B54_111498.
Enzyme N6-(lipoyl)lysine + 2-Methyl-1-hydroxybutyl-ThPP => [Dihydrolipoyllysine-residue (2-methylpropanoyl)transferase] S-(2-methylbutanoyl)dihydrolipoyllysine + Thiamin diphosphate. 2-Methyl-1-hydroxybutyl-ThPP + Enzyme N6-(lipoyl)lysine <=> [Dihydrolipoyllysine-residue (2-methylpropanoyl)transferase] S-(2-methylbutanoyl)dihydrolipoyllysine + Thiamin diphosphate (R07604, EC 1.2.4.4). Catalysed by 2-oxoisovalerate dehydrogenase E1 component subunit beta: C3B54_11174; 2-oxoisovalerate dehydrogenase E1 component: C3B54_111498.
[Dihydrolipoyllysine-residue (2-methylpropanoyl)transferase] S-(2-methylbutanoyl)dihydrolipoyllysine => (S)-2-Methylbutanoyl-CoA + Enzyme N6-(dihydrolipoyl)lysine. (S)-2-Methylbutanoyl-CoA + Enzyme N6-(dihydrolipoyl)lysine <=> CoA + [Dihydrolipoyllysine-residue (2-methylpropanoyl)transferase] S-(2-methylbutanoyl)dihydrolipoyllysine (R03174, EC 2.3.1.168). Catalysed by 2-oxoisovalerate dehydrogenase E2 component (dihydrolipoyl transacylase): C3B54_11175.
[Dihydrolipoyllysine-residue (2-methylpropanoyl)transferase] S-(2-methylpropanoyl)dihydrolipoyllysine => 2-Methylpropanoyl-CoA + Enzyme N6-(dihydrolipoyl)lysine. 2-Methylpropanoyl-CoA + Enzyme N6-(dihydrolipoyl)lysine <=> CoA + [Dihydrolipoyllysine-residue (2-methylpropanoyl)transferase] S-(2-methylpropanoyl)dihydrolipoyllysine (R02662, EC 2.3.1.168). Catalysed by 2-oxoisovalerate dehydrogenase E2 component (dihydrolipoyl transacylase): C3B54_11175.
(S)-Methylmalonate semialdehyde => Methylmalonate. (S)-Methylmalonate semialdehyde + NAD+ + H2O <=> Methylmalonate + NADH + H+ (R03869, EC 1.2.1.3). Catalysed by aldehyde dehydrogenase (NAD+): C3B54_11803.
